# RNA processing > ribonuclease activities > RNA-dependent RNase P complex > component RPP30/POP2

Organism: Oryza sativa Kitaake
Source: MapMan bin assignment (PLAZA 5.0)

Genes assigned to this bin (2):
- OsKitaake12g000700
- OsKitaake12g054000

Identifier: 16.6.3.2
Parent bin: RNA processing > ribonuclease activities > RNA-dependent RNase P complex
